Pathway: Antigen processing and presentation - Neophocaena asiaeorientalis asiaeorientalis (Yangtze finless porpoise)
KEGG pathway nasi04612
Organism: Neophocaena asiaeorientalis asiaeorientalis (Yangtze finless porpoise) (Eukaryotes > Animals > Mammals > Artiodactyla)
Genes are placed on KEGG's reference pathway by orthology. The organism may not use every step.
Class: Organismal Systems > Immune system

[Interactions and regulation (reference wiring, genes placed by orthology)]
* IFNG activates PSME1/PSME2/PSME3.
* TNF activates PSME1/PSME2/PSME3.
* TAPBP binds 112395459 [MHC1] group (112395459 [MHC1], 112395464 [MHC1], 112412724 [MHC1], 112414713 [MHC1]) and TAP1/TAP2.
* 112395459 [MHC1] group changes state to 112395459 [MHC1] group.
* 112395459 [MHC1] group activates KLRD1/KLRC1.
* CD8A/CD8B binds 112395459 [MHC1] group.
* LGMN activates CD74.
* CD74 changes state to CD74.
* CTSB group (CTSB, CTSL, CTSS, 112410714 [CTSL]) activates CD74.
* 112406844 [MHC2] group (112406844 [MHC2], 112406848 [MHC2], 112406849 [MHC2], 112406850 [MHC2], 112413822 [MHC2], 112413938 [MHC2], 112414040 [MHC2], 112414069 [MHC2]) activates CD74.
* CD4 binds 112406844 [MHC2] group.
* CIITA activates RFX5/RFXANK/112409269 [RFXAP], CREB1 and NFYA/NFYB/NFYC.
* 112406844 [MHC2] group changes state to 112406844 [MHC2] group.

[Genes]
* CTSB (112410693): cathepsin B [K01363; EC 3.4.22.1]
* CTSL (112405481): cathepsin L [K01365; EC 3.4.22.15]
* 112410714: cathepsin L [K01365; EC 3.4.22.15]
* CTSS (112411657): cathepsin S [K01368; EC 3.4.22.27]
* LGMN (112393891): legumain [K01369; EC 3.4.22.34]
* TNF (112395421): tumor necrosis factor [K03156]
* 112395427: heat shock 70 kDa protein 1-like [K03283]
* HSPA8 (112396820): heat shock cognate 71 kDa protein [K03283]
* HSPA6 (112403898): LOW QUALITY PROTEIN: heat shock 70 kDa protein 6 [K03283]
* HSP90AA1 (112409314): heat shock protein HSP 90-alpha [K04079]
* HSP90AB1 (112413951): heat shock protein HSP 90-beta [K04079]
* IFNG (112394138): interferon gamma [K04687]
* TAP1 (112413857): antigen peptide transporter 1 [K05653; EC 7.4.2.14]
* TAP2 (112413821): antigen peptide transporter 2 [K05654; EC 7.4.2.14]
* CREB1 (112395221): cyclic AMP-responsive element-binding protein 1 isoform X1 [K05870]
* CD4 (112391862): T-cell surface glycoprotein CD4 [K06454]
* CD8A (112398947): T-cell surface glycoprotein CD8 alpha chain isoform X1 [K06458]
* CD8B (112399077): T-cell surface glycoprotein CD8 beta chain [K06459]
* CD74 (112391100): HLA class II histocompatibility antigen gamma chain isoform X1 [K06505]
* KLRD1 (112391791): natural killer cells antigen CD94 isoform X1 [K06516]
* KLRC1 (112391906): NKG2-A/NKG2-B type II integral membrane protein isoform X1 [K06541]
* PSME1 (112405039): proteasome activator subunit 1 (PA28 alpha) [K06696]
* PSME2 (112405015): proteasome activator subunit 2 (PA28 beta) [K06697]
* PSME3 (112398844): proteasome activator complex subunit 3 isoform X1 [K06698]
* 112395459: LOW QUALITY PROTEIN: BOLA class I histocompatibility antigen, alpha chain BL3-7-like [K06751]
* 112395464: LOW QUALITY PROTEIN: BOLA class I histocompatibility antigen, alpha chain BL3-6-like [K06751]
* 112412724: HLA class I histocompatibility antigen, B-41 alpha chain-like [K06751]
* 112414713: H-2 class I histocompatibility antigen, Q10 alpha chain-like isoform X1 [K06751]
* 112406844: HLA class II histocompatibility antigen, DR alpha chain [K06752]
* 112406848: DLA class II histocompatibility antigen, DR-1 beta chain-like [K06752]
* 112406849: boLa class II histocompatibility antigen, DQB*0101 beta chain isoform X1 [K06752]
* 112406850: HLA class II histocompatibility antigen, DQ alpha 2 chain [K06752]
* 112413822: HLA class II histocompatibility antigen, DO beta chain [K06752]
* 112413938: HLA class II histocompatibility antigen, DM alpha chain isoform X1 [K06752]
* 112414040: HLA class II histocompatibility antigen, DO alpha chain-like [K06752]
* 112414069: HLA class II histocompatibility antigen, DM beta chain isoform X1 [K06752]
* CANX (112413071): calnexin [K08054]
* 112398547: beta-2-microglobulin [K08055]
* B2M (112402512): beta-2-microglobulin [K08055]
* PDIA3 (112391248): protein disulfide-isomerase A3 [K08056; EC 5.3.4.1]
* 112395837: LOW QUALITY PROTEIN: calreticulin-like [K08057]
* CALR (112414910): calreticulin [K08057]
* TAPBP (112413922): tapasin isoform X1 [K08058]
* IFI30 (112414748): interferon, gamma-inducible protein 30 [K08059]
* CIITA (112399408): MHC class II transactivator isoform X1 [K08060; EC 2.7.11.1]
* RFX5 (112411653): DNA-binding protein RFX5 [K08061]
* RFXANK (112414905): regulatory factor X-associated ankyrin-containing protein [K08062]
* 112409269: regulatory factor X-associated protein [K08063]
* NFYA (112413958): nuclear transcription factor Y subunit alpha isoform X1 [K08064]
* NFYB (112391069): nuclear transcription factor Y subunit beta [K08065]
* NFYC (112395522): nuclear transcription factor Y subunit gamma isoform X1 [K08066]
* HSPA4 (112401381): heat shock 70kDa protein 4 [K09489]
* HSPA5 (112411399): endoplasmic reticulum chaperone BiP [K09490; EC 5.6.1.10]
* HSPA2 (112403411): heat shock 70kDa protein 2 [K26598]
* TAPBPL (112391650): tapasin-related protein [K28445]
